Central Metabolism in Azospirillum brasilense Sp 7
Subsystem of EMBL GEMs Azospirillum brasilense Sp 7, a genome-scale metabolic model of Azospirillum brasilense Sp 7. It holds 3 reactions and 6 genes.
The model file names no subsystems; reactions are grouped by the subsystem or pathway that their identifiers have in BiGG, VMH, KEGG or MetaCyc, so a group may be only a fragment of its pathway.

- FAD + Glycerol 3-phosphate → Dihydroxyacetone phosphate + FADH2 in the cytosol. Glycerol-3-phosphate dehydrogenase (FAD) (EC 1.1.99.5), encoded by glpD [WP_035680769_1] or OH82_RS29300 [WP_051140430_1].
- Myo-Inositol + NAD+ → H+ + NADH + 2-Inosose in the cytosol. Inositol 2-dehydrogenase (EC 1.1.1.18), encoded by OH82_RS19025 [WP_059399461_1] or OH82_RS07645 [WP_059399648_1].
- ATP + Phosphate + Pyruvate → AMP + H+ + Phosphoenolpyruvate + Diphosphate in the cytosol. Pyruvate,phosphate dikinase. (EC 2.7.9.1), encoded by ppdK [WP_035682612_1] or OH82_RS04820 [WP_059398765_1].